Purine metabolism - Ectopseudomonas chengduensis
KEGG pathway pche00230
Organism: Ectopseudomonas chengduensis (Prokaryotes > Bacteria > other Gammaproteobacteria > Ectopseudomonas)
Genes are placed on KEGG's reference pathway by orthology. The organism may not use every step.
Class: Metabolism > Nucleotide metabolism

De novo purine biosynthesis, PRPP + glutamine => IMP (module M00048, complete in this genome)
(1) 5-Phospho-alpha-D-ribose 1-diphosphate + L-Glutamine => 5-Phosphoribosylamine. 5-Phosphoribosylamine + Diphosphate + L-Glutamate <=> L-Glutamine + 5-Phospho-alpha-D-ribose 1-diphosphate + H2O (R01072, EC 2.4.2.14). Catalysed by amidophosphoribosyltransferase: purF (QYM18_17590).
(2) 5-Phosphoribosylamine => 5'-Phosphoribosylglycinamide. ATP + 5-Phosphoribosylamine + Glycine <=> ADP + Orthophosphate + 5'-Phosphoribosylglycinamide (R04144, EC 6.3.4.13). Catalysed by phosphoribosylamine---glycine ligase: purD (QYM18_11300).
(3) 5'-Phosphoribosylglycinamide => 5'-Phosphoribosyl-N-formylglycinamide. 10-Formyltetrahydrofolate + 5'-Phosphoribosylglycinamide <=> Tetrahydrofolate + 5'-Phosphoribosyl-N-formylglycinamide (R04325, EC 2.1.2.2). Catalysed by phosphoribosylglycinamide formyltransferase 1: purN (QYM18_23580). Alternatively: Formate + ATP + 5'-Phosphoribosylglycinamide <=> ADP + Orthophosphate + 5'-Phosphoribosyl-N-formylglycinamide (R06974, EC 6.3.1.21). Catalysed by phosphoribosylglycinamide formyltransferase 2: purT (QYM18_01600).
(4) 5'-Phosphoribosyl-N-formylglycinamide => 2-(Formamido)-N1-(5'-phosphoribosyl)acetamidine. ATP + 5'-Phosphoribosyl-N-formylglycinamide + L-Glutamine + H2O <=> ADP + Orthophosphate + 2-(Formamido)-N1-(5'-phosphoribosyl)acetamidine + L-Glutamate (R04463, EC 6.3.5.3). Catalysed by phosphoribosylformylglycinamidine synthase: purL (QYM18_01640).
(5) 2-(Formamido)-N1-(5'-phosphoribosyl)acetamidine => Aminoimidazole ribotide. ATP + 2-(Formamido)-N1-(5'-phosphoribosyl)acetamidine <=> ADP + Orthophosphate + Aminoimidazole ribotide (R04208, EC 6.3.3.1). Catalysed by phosphoribosylformylglycinamidine cyclo-ligase: purM (QYM18_23575).
(6) Aminoimidazole ribotide => 5-Carboxyamino-1-(5-phospho-D-ribosyl)imidazole. ATP + Aminoimidazole ribotide + HCO3- <=> ADP + Orthophosphate + 5-Carboxyamino-1-(5-phospho-D-ribosyl)imidazole (R07404, EC 6.3.4.18). Catalysed by 5-(carboxyamino)imidazole ribonucleotide synthase: QYM18_08180.
(7) 5-Carboxyamino-1-(5-phospho-D-ribosyl)imidazole <=> 1-(5-Phospho-D-ribosyl)-5-amino-4-imidazolecarboxylate (R07405, EC 5.4.99.18). Catalysed by 5-(carboxyamino)imidazole ribonucleotide mutase: purE (QYM18_08185).
(8) 1-(5-Phospho-D-ribosyl)-5-amino-4-imidazolecarboxylate <=> 1-(5'-Phosphoribosyl)-5-amino-4-(N-succinocarboxamide)-imidazole. ATP + 1-(5-Phospho-D-ribosyl)-5-amino-4-imidazolecarboxylate + L-Aspartate <=> ADP + Orthophosphate + 1-(5'-Phosphoribosyl)-5-amino-4-(N-succinocarboxamide)-imidazole (R04591, EC 6.3.2.6). Catalysed by phosphoribosylaminoimidazole-succinocarboxamide synthase: QYM18_23115.
(9) 1-(5'-Phosphoribosyl)-5-amino-4-(N-succinocarboxamide)-imidazole <=> 1-(5'-Phosphoribosyl)-5-amino-4-imidazolecarboxamide. 1-(5'-Phosphoribosyl)-5-amino-4-(N-succinocarboxamide)-imidazole <=> Fumarate + 1-(5'-Phosphoribosyl)-5-amino-4-imidazolecarboxamide (R04559, EC 4.3.2.2). Catalysed by adenylosuccinate lyase: purB (QYM18_18820).
(10) 1-(5'-Phosphoribosyl)-5-amino-4-imidazolecarboxamide => 1-(5'-Phosphoribosyl)-5-formamido-4-imidazolecarboxamide. 10-Formyltetrahydrofolate + 1-(5'-Phosphoribosyl)-5-amino-4-imidazolecarboxamide <=> Tetrahydrofolate + 1-(5'-Phosphoribosyl)-5-formamido-4-imidazolecarboxamide (R04560, EC 2.1.2.3). Catalysed by phosphoribosylaminoimidazolecarboxamide formyltransferase / IMP cyclohydrolase: purH (QYM18_11305).
(11) 1-(5'-Phosphoribosyl)-5-formamido-4-imidazolecarboxamide <=> IMP. IMP + H2O <=> 1-(5'-Phosphoribosyl)-5-formamido-4-imidazolecarboxamide (R01127, EC 3.5.4.10). Catalysed by phosphoribosylaminoimidazolecarboxamide formyltransferase / IMP cyclohydrolase: purH.

Adenine ribonucleotide degradation, AMP => Urate (module M00958, complete in this genome)
(1) AMP => IMP. Reaction R00181. No gene is listed for this step.
(2) IMP => Inosine. IMP + H2O <=> Inosine + Orthophosphate (R01126, EC 3.1.3.5, 3.1.3.-). Catalysed by 5'-nucleotidase: QYM18_20700; 5'/3'-nucleotidase: surE (QYM18_23730); 5'-nucleotidase / UDP-sugar diphosphatase: QYM18_12840; GMP/IMP 5'-nucleotidase: yrfG (QYM18_09710).
(3) From the substrate of step 1: AMP => Adenosine. AMP + H2O <=> Adenosine + Orthophosphate (R00183, EC 3.1.3.5). Catalysed by 5'-nucleotidase: QYM18_20700; 5'/3'-nucleotidase: surE; 5'-nucleotidase / UDP-sugar diphosphatase: QYM18_12840.
(4) Adenosine => Inosine. Adenosine + H2O <=> Inosine + Ammonia (R01560, EC 3.5.4.4). Catalysed by purine-nucleoside/S-methyl-5'-thioadenosine phosphorylase / adenosine deaminase: pgeF (QYM18_12690).
(5) Inosine <=> Hypoxanthine. Inosine + Orthophosphate <=> Hypoxanthine + alpha-D-Ribose 1-phosphate (R01863, EC 2.4.2.1). Catalysed by purine-nucleoside/S-methyl-5'-thioadenosine phosphorylase / adenosine deaminase: pgeF; purine/pyrimidine-nucleoside phosphorylase: QYM18_20880.
(6) Hypoxanthine => Xanthine. Hypoxanthine + NAD+ + H2O <=> Xanthine + NADH + H+ (R01768, EC 1.17.1.4). Catalysed by xanthine dehydrogenase small subunit: xdhA (QYM18_22315); xanthine dehydrogenase large subunit: xdhB (QYM18_22320).
(7) Xanthine => Urate. Xanthine + NAD+ + H2O <=> Urate + NADH + H+ (R02103, EC 1.17.1.4). Catalysed by xanthine dehydrogenase small subunit: xdhA; xanthine dehydrogenase large subunit: xdhB.

Guanine ribonucleotide biosynthesis, IMP => GDP,GTP (module M00050, complete in this genome)
(1) IMP => Xanthosine 5'-phosphate. IMP + NAD+ + H2O <=> Xanthosine 5'-phosphate + NADH + H+ (R01130, EC 1.1.1.205). Catalysed by IMP dehydrogenase: guaB (QYM18_01685).
(2) Xanthosine 5'-phosphate => GMP. ATP + Xanthosine 5'-phosphate + Ammonia <=> AMP + Diphosphate + GMP (R01230, EC 6.3.5.2). Catalysed by GMP synthase (glutamine-hydrolysing): QYM18_21320, guaA (QYM18_01680). Alternatively: ATP + Xanthosine 5'-phosphate + L-Glutamine + H2O <=> AMP + Diphosphate + GMP + L-Glutamate (R01231, EC 6.3.5.2). Catalysed by GMP synthase (glutamine-hydrolysing): QYM18_21320, guaA.
(3) GMP <=> GDP. ATP + GMP <=> ADP + GDP (R00332, EC 2.7.4.8). Catalysed by guanylate kinase: gmk (QYM18_06605).
(4) GDP <=> GTP. ATP + GDP <=> ADP + GTP (R00330, EC 2.7.4.6). Catalysed by nucleoside-diphosphate kinase: ndk (QYM18_01795).

Adenine ribonucleotide biosynthesis, IMP => ADP,ATP (module M00049, complete in this genome)
(1) IMP => N6-(1,2-Dicarboxyethyl)-AMP. GTP + IMP + L-Aspartate <=> GDP + Orthophosphate + N6-(1,2-Dicarboxyethyl)-AMP (R01135, EC 6.3.4.4). Catalysed by adenylosuccinate synthase: QYM18_10845.
(2) N6-(1,2-Dicarboxyethyl)-AMP => AMP. N6-(1,2-Dicarboxyethyl)-AMP <=> Fumarate + AMP (R01083, EC 4.3.2.2). Catalysed by adenylosuccinate lyase: purB.
(3) AMP <=> ADP. ATP + AMP <=> 2 ADP (R00127, EC 2.7.4.3). Catalysed by adenylate kinase: adk (QYM18_01375).
(4) ADP <=> ATP. ATP + NDP <=> ADP + Nucleoside triphosphate (R00331, EC 2.7.4.6). Catalysed by nucleoside-diphosphate kinase: ndk.

Deoxyribonucleotide biosynthesis, ADP/GDP/CDP/UDP => dATP/dGTP/dCTP/dUTP (module M00053, complete in this genome)
(1) ADP => dADP. dADP + Thioredoxin disulfide + H2O <=> Thioredoxin + ADP (R02017, EC 1.17.4.1). Catalysed by ribonucleoside-diphosphate reductase alpha chain: QYM18_00235; ribonucleoside-diphosphate reductase beta chain: QYM18_00240.
(2) dADP <=> dATP. ATP + dADP <=> ADP + dATP (R01137, EC 2.7.4.6). Catalysed by nucleoside-diphosphate kinase: ndk.
(3) New starting compound: GDP => dGDP. dGDP + Thioredoxin disulfide + H2O <=> GDP + Thioredoxin (R02019, EC 1.17.4.1). Catalysed by ribonucleoside-diphosphate reductase alpha chain: QYM18_00235; ribonucleoside-diphosphate reductase beta chain: QYM18_00240.
(4) dGDP <=> dGTP. ATP + dGDP <=> ADP + dGTP (R01857, EC 2.7.4.6). Catalysed by nucleoside-diphosphate kinase: ndk.
(5) New starting compound: CDP => dCDP. dCDP + Thioredoxin disulfide + H2O <=> Thioredoxin + CDP (R02024, EC 1.17.4.1). Catalysed by ribonucleoside-diphosphate reductase alpha chain: QYM18_00235; ribonucleoside-diphosphate reductase beta chain: QYM18_00240.
(6) dCDP => dCTP. ATP + dCDP <=> ADP + dCTP (R02326, EC 2.7.4.6). Catalysed by nucleoside-diphosphate kinase: ndk.
(7) New starting compound: UDP => dUDP. dUDP + Thioredoxin disulfide + H2O <=> Thioredoxin + UDP (R02018, EC 1.17.4.1). Catalysed by ribonucleoside-diphosphate reductase alpha chain: QYM18_00235; ribonucleoside-diphosphate reductase beta chain: QYM18_00240.
(8) dUDP => dUTP. ATP + dUDP <=> ADP + dUTP (R02331, EC 2.7.4.6). Catalysed by nucleoside-diphosphate kinase: ndk.

Guanine ribonucleotide degradation, GMP => Urate (module M00959, complete in this genome)
(1) GMP => Guanosine. GMP + H2O <=> Guanosine + Orthophosphate (R01227, EC 3.1.3.5, 3.1.3.-). Catalysed by 5'-nucleotidase: QYM18_20700; 5'/3'-nucleotidase: surE; 5'-nucleotidase / UDP-sugar diphosphatase: QYM18_12840; GMP/IMP 5'-nucleotidase: yrfG.
(2) Guanosine <=> Guanine. Guanosine + Orthophosphate <=> Guanine + alpha-D-Ribose 1-phosphate (R02147, EC 2.4.2.1). Catalysed by purine-nucleoside/S-methyl-5'-thioadenosine phosphorylase / adenosine deaminase: pgeF; purine/pyrimidine-nucleoside phosphorylase: QYM18_20880.
(3) Guanine => Xanthine. Guanine + H2O <=> Xanthine + Ammonia (R01676, EC 3.5.4.3). Catalysed by guanine deaminase: guaD (QYM18_22330).
(4) Xanthine => Urate. Reaction R02103 (xdhA, xdhB), as in step 7 of module M00958.

Purine degradation, xanthine => urea (module M00546, partly present)
(1) Xanthine => Urate. Reaction R02103 (xdhA, xdhB), as in step 7 of module M00958.
(2) Urate => 5-Hydroxyisourate. Reaction R02106 or R09514. No gene is listed for this step.
(3) 5-Hydroxyisourate => 5-Hydroxy-2-oxo-4-ureido-2,5-dihydro-1H-imidazole-5-carboxylate. 5-Hydroxyisourate + H2O <=> 5-Hydroxy-2-oxo-4-ureido-2,5-dihydro-1H-imidazole-5-carboxylate (R06601, EC 3.5.2.17). Catalysed by 5-hydroxyisourate hydrolase: uraH (QYM18_19030), uraH (QYM18_22345).
(4) 5-Hydroxy-2-oxo-4-ureido-2,5-dihydro-1H-imidazole-5-carboxylate => (S)-Allantoin. 5-Hydroxy-2-oxo-4-ureido-2,5-dihydro-1H-imidazole-5-carboxylate <=> (S)-Allantoin + CO2 (R06604, EC 4.1.1.97). Catalysed by 2-oxo-4-hydroxy-4-carboxy-5-ureidoimidazoline decarboxylase: uraD (QYM18_22355).
(5) (S)-Allantoin <=> Allantoate. (S)-Allantoin + H2O <=> Allantoate (R02425, EC 3.5.2.5). Catalysed by allantoinase: puuE (QYM18_22350).
(6) Allantoate <=> Urea. Reaction R02422. No gene is listed for this step.

Further reactions
- D-Ribose 5-phosphate => 5-Phospho-alpha-D-ribose 1-diphosphate. ATP + D-Ribose 5-phosphate <=> AMP + 5-Phospho-alpha-D-ribose 1-diphosphate (R01049, EC 2.7.6.1). Catalysed by ribose-phosphate pyrophosphokinase: QYM18_12990.
- 1-(5'-Phosphoribosyl)-5-amino-4-imidazolecarboxamide <=> 5-Amino-4-imidazolecarboxyamide. 1-(5'-Phosphoribosyl)-5-amino-4-imidazolecarboxamide + Diphosphate <=> 5-Amino-4-imidazolecarboxyamide + 5-Phospho-alpha-D-ribose 1-diphosphate (R04378, EC 2.4.2.7). Catalysed by adenine phosphoribosyltransferase: QYM18_18105.
- AMP => Adenine. AMP + H2O <=> Adenine + D-Ribose 5-phosphate (R00182, EC 3.2.2.4). Catalysed by AMP nucleosidase: amn (QYM18_03440); pyrimidine/purine-5'-nucleotide nucleosidase: ppnN (QYM18_09840).
- Adenine => Hypoxanthine. Adenine + H2O <=> Hypoxanthine + Ammonia (R01244, EC 3.5.4.2). Catalysed by adenine deaminase: QYM18_03105.
- Hypoxanthine => IMP. IMP + Diphosphate <=> Hypoxanthine + 5-Phospho-alpha-D-ribose 1-diphosphate (R01132, EC 2.4.2.8). Catalysed by hypoxanthine phosphoribosyltransferase: QYM18_12575.
- dAMP <=> dADP. ATP + dAMP <=> ADP + dADP (R01547, EC 2.7.4.3). Catalysed by adenylate kinase: adk.
- dAMP <=> Deoxyadenosine. dAMP + H2O <=> Deoxyadenosine + Orthophosphate (R02088, EC 3.1.3.5). Catalysed by 5'-nucleotidase: QYM18_20700; 5'/3'-nucleotidase: surE; 5'-nucleotidase / UDP-sugar diphosphatase: QYM18_12840.
- AMP <=> Adenine. AMP + Diphosphate <=> Adenine + 5-Phospho-alpha-D-ribose 1-diphosphate (R00190, EC 2.4.2.7). Catalysed by adenine phosphoribosyltransferase: QYM18_18105.
- Adenosine <=> Adenine. Adenosine + Orthophosphate <=> Adenine + alpha-D-Ribose 1-phosphate (R01561, EC 2.4.2.1). Catalysed by purine-nucleoside/S-methyl-5'-thioadenosine phosphorylase / adenosine deaminase: pgeF; purine/pyrimidine-nucleoside phosphorylase: QYM18_20880.
- Xanthine => Xanthosine 5'-phosphate. Xanthosine 5'-phosphate + Diphosphate <=> Xanthine + 5-Phospho-alpha-D-ribose 1-diphosphate (R02142, EC 2.4.2.22, 2.4.2.8). Catalysed by hypoxanthine phosphoribosyltransferase: QYM18_12575; xanthine phosphoribosyltransferase: QYM18_08985.
- Xanthosine 5'-phosphate => Xanthosine. Xanthosine 5'-phosphate + H2O <=> Xanthosine + Orthophosphate (R02719, EC 3.1.3.5). Catalysed by 5'-nucleotidase: QYM18_20700; 5'/3'-nucleotidase: surE; 5'-nucleotidase / UDP-sugar diphosphatase: QYM18_12840.
- Xanthosine <=> Xanthine. Xanthosine + Orthophosphate <=> Xanthine + alpha-D-Ribose 1-phosphate (R02297, EC 2.4.2.1). Catalysed by purine/pyrimidine-nucleoside phosphorylase: QYM18_20880.
- (S)-Ureidoglycine => (S)-Ureidoglycolate. (S)-Ureidoglycine + H2O <=> (S)-Ureidoglycolate + Ammonia (R05554, EC 3.5.3.26). Catalysed by (S)-ureidoglycine aminohydrolase: QYM18_14305.
- (S)-Ureidoglycolate <=> Urea + Glyoxylate. (S)-Ureidoglycolate <=> Glyoxylate + Urea (R00776, EC 4.3.2.3). Catalysed by ureidoglycolate lyase: QYM18_09270, QYM18_22360.
- Urea => HCO3- + Ammonia. Urea + 2 H2O <=> HCO3- + 2 Ammonia (R13420, EC 3.5.1.5). Catalysed by urease subunit alpha: ureC (QYM18_11175); urease subunit beta: QYM18_11180; urease subunit gamma: ureA (QYM18_11195).
- Carbamoyl phosphate => HCO3- + Ammonia. ATP + Ammonia + HCO3- <=> ADP + Carbamoyl phosphate + H2O (R00150, EC 2.7.2.2). Catalysed by carbamate kinase: arcC (QYM18_13240).
- Oxamate => Oxalate + Ammonia. Oxamate + H2O <=> Oxalate + Ammonia (R11617, EC 3.5.1.126). Catalysed by oxamate amidohydrolase: QYM18_08315.
- P1,P4-Bis(5'-adenosyl)tetraphosphate => ADP. P1,P4-Bis(5'-adenosyl)tetraphosphate + H2O <=> 2 ADP (R00125, EC 3.6.1.41). Catalysed by bis(5'-nucleosyl)-tetraphosphatase (symmetrical): QYM18_04720.
- ATP => AMP. ATP + H2O <=> AMP + Diphosphate (R00087, EC 3.6.1.9). Catalysed by nucleoside triphosphate diphosphatase: mazG (QYM18_16650).
- ATP => 3',5'-Cyclic AMP. ATP <=> 3',5'-Cyclic AMP + Diphosphate (R00089, EC 4.6.1.1). Catalysed by adenylate cyclase: QYM18_17150; adenylate cyclase, class 1: QYM18_09105.
- 3',5'-Cyclic AMP => AMP. 3',5'-Cyclic AMP + H2O <=> AMP (R00191, EC 3.1.4.53). Catalysed by 3',5'-cyclic-AMP phosphodiesterase: cpdA (QYM18_10670).
- Guanine => GMP. GMP + Diphosphate <=> Guanine + 5-Phospho-alpha-D-ribose 1-diphosphate (R01229, EC 2.4.2.22, 2.4.2.8). Catalysed by hypoxanthine phosphoribosyltransferase: QYM18_12575; xanthine phosphoribosyltransferase: QYM18_08985.
- dGTP => dGMP. dGTP + H2O <=> dGMP + Diphosphate (R01855, EC 3.6.1.-). Catalysed by XTP/dITP diphosphohydrolase: rdgB (QYM18_05355).
- dGMP <=> Deoxyguanosine. dGMP + H2O <=> Deoxyguanosine + Orthophosphate (R01968, EC 3.1.3.5). Catalysed by 5'-nucleotidase: QYM18_20700; 5'/3'-nucleotidase: surE; 5'-nucleotidase / UDP-sugar diphosphatase: QYM18_12840.
- dGMP <=> dGDP. ATP + dGMP <=> ADP + dGDP (R02090, EC 2.7.4.8). Catalysed by guanylate kinase: gmk.
- N6-Succino-2-amino-2'-deoxyadenylate => dZMP. N6-Succino-2-amino-2'-deoxyadenylate <=> dZMP + Fumarate (R12851, EC 4.3.2.2). Catalysed by adenylosuccinate lyase: purB.
- dZMP => dZDP. dZMP + ATP <=> dZDP + ADP (R12852, EC 2.7.4.8). Catalysed by guanylate kinase: gmk.
- dZDP => dZTP. dZDP + ATP <=> dZTP + ADP (R12853, EC 2.7.4.6). Catalysed by nucleoside-diphosphate kinase: ndk.
- dGTP => Deoxyguanosine. dGTP + H2O <=> Deoxyguanosine + Triphosphate (R01856, EC 3.1.5.1). Catalysed by dGTPase: QYM18_23630.
- GTP => GMP. GTP + H2O <=> GMP + Diphosphate (R00426, EC 3.6.1.9). Catalysed by nucleoside triphosphate diphosphatase: mazG.
- GTP => Guanosine 3'-diphosphate 5'-triphosphate. ATP + GTP <=> AMP + Guanosine 3'-diphosphate 5'-triphosphate (R00429, EC 2.7.6.5). Catalysed by GTP pyrophosphokinase: relA (QYM18_16645); GTP diphosphokinase / guanosine-3',5'-bis(diphosphate) 3'-diphosphatase: spoT (QYM18_06615).
- Guanosine 3'-diphosphate 5'-triphosphate <=> Guanosine 3',5'-bis(diphosphate). Guanosine 3'-diphosphate 5'-triphosphate + H2O <=> Guanosine 3',5'-bis(diphosphate) + Orthophosphate (R03409, EC 3.6.1.11, 3.6.1.40). Catalysed by exopolyphosphatase / guanosine-5'-triphosphate,3'-diphosphate pyrophosphatase: ppx (QYM18_09265).
- Guanosine 3',5'-bis(diphosphate) <=> GDP. Guanosine 3',5'-bis(diphosphate) + H2O <=> GDP + Diphosphate (R00336, EC 3.1.7.2). Catalysed by GTP diphosphokinase / guanosine-3',5'-bis(diphosphate) 3'-diphosphatase: spoT.
- GTP => 3',5'-Cyclic GMP. GTP <=> 3',5'-Cyclic GMP + Diphosphate (R00434, EC 4.6.1.1). Catalysed by adenylate cyclase: QYM18_17150; adenylate cyclase, class 1: QYM18_09105.
- IDP <=> ITP. ATP + IDP <=> ADP + ITP (R00722, EC 2.7.4.6). Catalysed by nucleoside-diphosphate kinase: ndk.
- ITP => IMP. ITP + H2O <=> IMP + Diphosphate (R00720, EC 3.6.1.66). Catalysed by XTP/dITP diphosphohydrolase: rdgB; nucleoside triphosphate diphosphatase: mazG.
- ADP-ribose => D-Ribose 5-phosphate. ADP-ribose + H2O <=> AMP + D-Ribose 5-phosphate (R01054, EC 3.6.1.13, 3.6.1.-). Catalysed by ADP-ribose diphosphatase: QYM18_10680; ADP compounds hydrolase: nudE (QYM18_09715).
- alpha-D-Ribose 1-phosphate <=> D-Ribose 5-phosphate (R01057, EC 5.4.2.2). Catalysed by phosphomannomutase / phosphoglucomutase: algC (QYM18_06560).
- XTP => Xanthosine 5'-phosphate. XTP + H2O <=> Xanthosine 5'-phosphate + Diphosphate (R02720, EC 3.6.1.66). Catalysed by XTP/dITP diphosphohydrolase: rdgB.
- dIDP <=> dITP. ATP + dIDP <=> ADP + dITP (R03530, EC 2.7.4.6). Catalysed by nucleoside-diphosphate kinase: ndk.
- dITP => 2'-Deoxyinosine 5'-phosphate. dITP + H2O <=> 2'-Deoxyinosine 5'-phosphate + Diphosphate (R03531, EC 3.6.1.66). Catalysed by XTP/dITP diphosphohydrolase: rdgB.
- 3'-AMP => Adenosine. 3'-AMP + H2O <=> Adenosine + Orthophosphate (R01562, EC 3.1.3.6). Catalysed by 5'/3'-nucleotidase: surE.
- Guanosine 3'-phosphate => Guanosine. Guanosine 3'-phosphate + H2O <=> Guanosine + Orthophosphate (R02148, EC 3.1.3.6). Catalysed by 5'/3'-nucleotidase: surE.
- Sulfate => Adenylyl sulfate. ATP + Sulfate <=> Diphosphate + Adenylyl sulfate (R00529, EC 2.7.7.4). Catalysed by bifunctional enzyme CysN/CysC: cysN (QYM18_12280); sulfate adenylyltransferase subunit 2: cysD (QYM18_12275).
- Adenylyl sulfate => 3'-Phosphoadenylyl sulfate. ATP + Adenylyl sulfate <=> ADP + 3'-Phosphoadenylyl sulfate (R00509, EC 2.7.1.25). Catalysed by adenylylsulfate kinase: cysC (QYM18_17295); bifunctional enzyme CysN/CysC: cysN.

Modules complete in this genome
- De novo purine biosynthesis, PRPP + glutamine => IMP (M00048)
- Adenine ribonucleotide biosynthesis, IMP => ADP,ATP (M00049)
- Guanine ribonucleotide biosynthesis, IMP => GDP,GTP (M00050)
- Deoxyribonucleotide biosynthesis, ADP/GDP/CDP/UDP => dATP/dGTP/dCTP/dUTP (M00053)
- PRPP biosynthesis, ribose-5P => PRPP (M00005)
- Guanine ribonucleotide degradation, GMP => Urate (M00959)
- Adenine ribonucleotide degradation, AMP => Urate (M00958)
